Pathway: Ascorbate and aldarate metabolism - Acaryochloris marina
KEGG pathway amr00053
Organism: Acaryochloris marina (Prokaryotes > Bacteria > Cyanobacteriota > Acaryochloris)
The steps and any description are KEGG's general ones. This genome's genes are matched to them by orthology.
Class: Metabolism > Carbohydrate metabolism

## UDP-GlcA/GalA biosynthesis, UDP-Glc => UDP-GlcA => UDP-GalA (module M00999, complete in this genome)
Step 1: UDP-glucose => UDP-glucuronate. UDP-glucose + H2O + 2 NAD+ <=> UDP-glucuronate + 2 NADH + 2 H+ (R00286, EC 1.1.1.22). Catalysed by UDPglucose 6-dehydrogenase: tuaD (AM1_2366).
Step 2: UDP-glucuronate <=> UDP-D-galacturonate (R01385, EC 5.1.3.6). Catalysed by UDP-glucuronate 4-epimerase: AM1_0393.

## Further reactions
D-Glucuronolactone <=> D-Glucarate. D-Glucuronolactone + NAD+ + 2 H2O <=> D-Glucarate + NADH + H+ (R02957, EC 1.2.1.3). Catalysed by aldehyde dehydrogenase (NAD+): AM1_1336, AM1_3110.
2,5-Dioxopentanoate <=> 2-Oxoglutarate. 2,5-Dioxopentanoate + NADP+ + H2O <=> 2-Oxoglutarate + NADPH + H+ (R00264, EC 1.2.1.3). Catalysed by aldehyde dehydrogenase (NAD+): AM1_1336, AM1_3110.

## Compounds on the reference map, across all species
Pyruvate; 2-Oxoglutarate; UDP-glucose; Ascorbate; GDP-mannose; myo-Inositol; UDP-glucuronate; D-Glucuronate; D-Arabinose; D-Xylulose 5-phosphate; L-Arabinose; D-Galacturonate; 2,5-Dioxopentanoate; L-Arabinonate; D-Tagaturonate; UDP-D-galacturonate; 3-Dehydro-L-gulonate; D-Arabinono-1,4-lactone; 5-Dehydro-4-deoxy-D-glucarate; 2-Dehydro-3-deoxy-L-arabinonate; L-Gulonate; D-Glucarate; D-Arabinonate; D-Galactarate; L-Gulono-1,4-lactone; Monodehydroascorbate; L-Ribulose 5-phosphate; L-Arabinono-1,4-lactone; L-Galactono-1,4-lactone; 2-Hydroxy-3-oxopropanoate; Threonate; L-Galactose; GDP-L-galactose; D-Glucuronolactone; beta-D-Glucuronoside; 3-Dehydro-L-threonate; L-xylo-Hexulonolactone; L-Xylulose 5-phosphate; 2-Dehydro-3-deoxy-D-xylonate; 2-Dehydro-3-deoxy-D-glucarate; 1-Phospho-alpha-D-galacturonate; (4R,5S)-4,5,6-Trihydroxy-2,3-dioxohexanoate; D-Glucuronate 1-phosphate; L-Xylonate; L-Lyxonate; Dehydroascorbate; Dehydro-D-arabinono-1,4-lactone; 3-Dehydro-L-gulonate 6-phosphate; L-Gulose; L-Gulose 1-phosphate; GDP-L-gulose; beta-L-Galactose 1-phosphate; L-Galactonate; L-Ascorbate 6-phosphate; D-Galactaro-1,5-lactone; D-Galactaro-1,4-lactone; L-Galactono-1,5-lactone

## Modules complete in this genome
UDP-GlcA/GalA biosynthesis, UDP-Glc => UDP-GlcA => UDP-GalA (M00999)

## Related pathways
Citrate cycle (TCA cycle); Pentose and glucuronate interconversions; Fructose and mannose metabolism; Amino sugar and nucleotide sugar metabolism; Glyoxylate and dicarboxylate metabolism
